Methylglyoxal degradation in Comamonas serinivorans

Class: Secondary metabolite metabolism. Proteins placed by automatic annotation (unreviewed entries).

Sub-pathway: (R)-lactate from methylglyoxal
Step 1 of 2: lactoylglutathione lyase (EC 4.4.1.5). Genes: CCO03_12755 (A0A1Y0EPV9)
  (R)-S-lactoylglutathione = methylglyoxal + glutathione [RHEA:19069]
Step 2 of 2: hydroxyacylglutathione hydrolase (EC 3.1.2.6). Genes: gloB (CCO03_09760, A0A1Y0ENB7)
  an S-(2-hydroxyacyl)glutathione + H2O = a 2-hydroxy carboxylate + glutathione + H(+) [RHEA:21864]
